Organism: Zea mays Ms71
Source: MaizeGDB_E2P2_Ms71 E2P2 pathway table (computationally predicted pathway/genome database)

Reaction steps:
1. quercetin + UDP-α-D-glucose => UDP + quercetin-3-O-β-D-glucoside + H+ (EC 2.4.1.91)
   enzyme: flavonol 3-O-glucosyltransferase, encoded by Zm00035ab059270, Zm00035ab059310, Zm00035ab069830, Zm00035ab072940, Zm00035ab078940, Zm00035ab100570, Zm00035ab101260, Zm00035ab101270, Zm00035ab111540, Zm00035ab111550, Zm00035ab205610, Zm00035ab221540, Zm00035ab249130, Zm00035ab254660, Zm00035ab257130, Zm00035ab322630, Zm00035ab400380, Zm00035ab400410, Zm00035ab449400, Zm00035ab449810, Zm00035ab455400
2. quercetin-3-O-β-D-glucoside + UDP-α-D-glucose => quercetin-3-gentiobioside + UDP (EC 2.4.1)
   no enzyme is linked to this step in the database
3. UDP-α-D-glucose + quercetin-3-gentiobioside => quercetin-3-gentiotrioside + UDP + H+ (EC 2.4.1.-)
   no enzyme is linked to this step in the database
4. UDP-α-D-glucose + quercetin-3-gentiotrioside => quercetin-3-gentiotetraside + UDP + H+ (EC 2.4.1.-)
   no enzyme is linked to this step in the database

Genes (21): Zm00035ab059270, Zm00035ab059310, Zm00035ab069830, Zm00035ab072940, Zm00035ab078940, Zm00035ab100570, Zm00035ab101260, Zm00035ab101270, Zm00035ab111540, Zm00035ab111550, Zm00035ab205610, Zm00035ab221540, Zm00035ab249130, Zm00035ab254660, Zm00035ab257130, Zm00035ab322630, Zm00035ab400380, Zm00035ab400410, Zm00035ab449400, Zm00035ab449810, Zm00035ab455400

The pathway described above is: quercetin gentiotetraside biosynthesis

Identifier: PWY-7137
Pathway class: Flavonol Biosynthesis
Linked pathways: quercetin -> flavonol biosynthesis
Expected taxonomic range: Magnoliopsida
Expected taxonomic range: Magnoliopsida
References: PMID 11130659, 20921162, 17935117, 19075837, 16137727, 12946402, 10973093, 14644434, 15842621, 19561332, 17940060

Summary (from the reference record of this pathway):
Flavonoids belong to one of the best studied secondary metabolite classes because of the important roles they play in a plants life and the beneficiary effects they have on human health. The functions of the widely-distributed flavonoids are variegated and often distinct from each other within the plant kingdom reaching from pigmentation, pollinator attraction and UV screen to acting as signaling molecules between species, regulatory and hormonal functions and defense [PMID 11130659] [PMID 20921162]. Flavonoids exhibit antioxidant, antiallergenic, anti-inflammatory, anti-cancer and neuropharmacological activities [PMID 17935117] [PMID 19075837] which have been extensively exploited for long-term health benefits in humans. The vast structural diversity of flavonoids (~9000 compounds) can be attributed to modifications of the flavonoid core skeleton by e.g. glycolysation, acylation, methylation, prenylation and hydroxylation [PMID 16137727] [PMID 12946402]. Glycosylation not only contributes to the variety and complexity of flavonoids but also enhances their water solubility and consequently improves their chemical stability, metabolic availability and bioactivity [PMID 10973093]. Glycosyltransferases which attach additional sugar groups to existing sugar moieties of glucosides are less frequently reported in the literature despite the fact that the resulting compounds have been shown to further increase water solubility [PMID 14644434] and participate in the modification of physiological traits like color [PMID 15842621] and taste (see naringenin glycoside biosynthesis). The formation of quercetin gentiotetroside is based on the catalytic activity of a flavonol 1,6-glucosyltransferase which sequentially elongates the glucosidic side-chain of quercetin-3-glucoside by 1,6-addition of β-D-glucose to the respective terminal β-D-glucose of the growing gentioside (this pathway), (+)-sesaminol 2-O-β-D-glucoside (see sesaminol glucoside biosynthesis) and curcumin monoglucoside (see curcumin glucoside biosynthesis). The flavonol 1,6-glucosyltransferase (UGT3) did not express activity towards aglycones but accepted other monoglucosylated flavonols such as myricetin 3-O-glucoside and kaempferol-3-glucoside, the flavone glucosides apigenin 7-O-β-D-glucoside and luteolin 7-O-glucoside and the flavanone glucoside genistin forming the corresponding gentiobiosides with varying catalytic efficiency [PMID 19561332] [PMID 17940060]. However, phenolic gentiosides have not yet been identified in Catharanthus roseus and the in vivo activity of UGT3 remains to be shown.
